L-tryptophan biosynthesis in Arcobacter nitrofigilis DSM 7299

Class: Amino-acid biosynthesis. Proteins placed by automatic annotation (unreviewed entries).

Sub-pathway: L-tryptophan from chorismate
Step 2 of 5: anthranilate phosphoribosyltransferase (EC 2.4.2.18). Genes: trpD (Arnit_1652, D5UZT7)
  N-(5-phospho-beta-D-ribosyl)anthranilate + diphosphate = 5-phospho-alpha-D-ribose 1-diphosphate + anthranilate [RHEA:11768]
Step 3 of 5: phosphoribosylanthranilate isomerase (EC 5.3.1.24). Genes: trpF (Arnit_2159, D5V0J9)
  N-(5-phospho-beta-D-ribosyl)anthranilate = 1-(2-carboxyphenylamino)-1-deoxy-D-ribulose 5-phosphate [RHEA:21540]
Step 4 of 5: indole-3-glycerol-phosphate synthase (EC 4.1.1.48). Genes: trpC (Arnit_2135, D5V0H7)
  1-(2-carboxyphenylamino)-1-deoxy-D-ribulose 5-phosphate + H(+) = (1S,2R)-1-C-(indol-3-yl)glycerol 3-phosphate + CO2 + H2O [RHEA:23476]
Step 5 of 5: tryptophan synthase (EC 4.2.1.20). Genes: trpA (Arnit_2452, D5UZ50), trpB (Arnit_1633, D5UZR8), trpB (Arnit_0942, D5V324)
  (1S,2R)-1-C-(indol-3-yl)glycerol 3-phosphate + L-serine = D-glyceraldehyde 3-phosphate + L-tryptophan + H2O [RHEA:10532]
